# Fatty acid biosynthesis - Staphylococcus delphini
KEGG pathway sdp00061
Organism: Staphylococcus delphini (Prokaryotes > Bacteria > Bacilli > Staphylococcus)
Derived from the reference map by orthology, which does not show that the pathway is active here.
Class: Metabolism > Lipid metabolism

Fatty acid biosynthesis, elongation (module M00083, complete in this genome):
1. Acetyl-[acyl-carrier protein] + Malonyl-[acyl-carrier protein] => Acetoacetyl-[acp]. Acetyl-[acyl-carrier protein] + Malonyl-[acyl-carrier protein] <=> Acetoacetyl-[acp] + CO2 + Acyl-carrier protein (R04355, EC 2.3.1.179). Catalysed by 3-oxoacyl-[acyl-carrier-protein] synthase II: fabF (NCTC12225_02084).
2. Acetoacetyl-[acp] <=> (3R)-3-Hydroxybutanoyl-[acyl-carrier protein]. (3R)-3-Hydroxybutanoyl-[acyl-carrier protein] + NADP+ <=> Acetoacetyl-[acp] + NADPH + H+ (R04533, EC 1.1.1.100). Catalysed by 3-oxoacyl-[acyl-carrier protein] reductase: fabG_1 (NCTC12225_01725), fabG_2 (NCTC12225_01801).
3. (3R)-3-Hydroxybutanoyl-[acyl-carrier protein] <=> But-2-enoyl-[acyl-carrier protein]. (3R)-3-Hydroxybutanoyl-[acyl-carrier protein] <=> But-2-enoyl-[acyl-carrier protein] + H2O (R04428, EC 4.2.1.59). Catalysed by 3-hydroxyacyl-[acyl-carrier-protein] dehydratase: fabZ (NCTC12225_00796).
4. But-2-enoyl-[acyl-carrier protein] <=> Butyryl-[acp]. Butyryl-[acp] + NAD+ <=> But-2-enoyl-[acyl-carrier protein] + NADH + H+ (R04429, EC 1.3.1.9). Catalysed by enoyl-[acyl-carrier protein] reductase I: fabI (NCTC12225_02061). Alternatively: Butyryl-[acp] + NADP+ <=> But-2-enoyl-[acyl-carrier protein] + NADPH + H+ (R04430, EC 1.3.1.10). Catalysed by enoyl-[acyl-carrier protein] reductase I: fabI.
5. Butyryl-[acp] + Malonyl-[acyl-carrier protein] => 3-Oxohexanoyl-[acp]. Butyryl-[acp] + Malonyl-[acyl-carrier protein] <=> 3-Oxohexanoyl-[acp] + CO2 + Acyl-carrier protein (R04952, EC 2.3.1.179). Catalysed by 3-oxoacyl-[acyl-carrier-protein] synthase II: fabF.
6. 3-Oxohexanoyl-[acp] <=> (3R)-3-Hydroxyhexanoyl-[acyl-carrier protein]. (3R)-3-Hydroxyhexanoyl-[acyl-carrier protein] + NADP+ <=> 3-Oxohexanoyl-[acp] + NADPH + H+ (R04953, EC 1.1.1.100). Catalysed by 3-oxoacyl-[acyl-carrier protein] reductase: fabG_1, fabG_2.
7. (3R)-3-Hydroxyhexanoyl-[acyl-carrier protein] <=> trans-Hex-2-enoyl-[acp]. (3R)-3-Hydroxyhexanoyl-[acyl-carrier protein] <=> trans-Hex-2-enoyl-[acp] + H2O (R04954, EC 4.2.1.59). Catalysed by 3-hydroxyacyl-[acyl-carrier-protein] dehydratase: fabZ.
8. trans-Hex-2-enoyl-[acp] <=> Hexanoyl-[acp]. Hexanoyl-[acp] + NAD+ <=> trans-Hex-2-enoyl-[acp] + NADH + H+ (R04955, EC 1.3.1.9). Catalysed by enoyl-[acyl-carrier protein] reductase I: fabI. Alternatively: Hexanoyl-[acp] + NADP+ <=> trans-Hex-2-enoyl-[acp] + NADPH + H+ (R04956, EC 1.3.1.10). Catalysed by enoyl-[acyl-carrier protein] reductase I: fabI.
9. Hexanoyl-[acp] + Malonyl-[acyl-carrier protein] => 3-Oxooctanoyl-[acp]. Hexanoyl-[acp] + Malonyl-[acyl-carrier protein] <=> 3-Oxooctanoyl-[acp] + CO2 + Acyl-carrier protein (R04957, EC 2.3.1.179). Catalysed by 3-oxoacyl-[acyl-carrier-protein] synthase II: fabF.
10. 3-Oxooctanoyl-[acp] <=> (3R)-3-Hydroxyoctanoyl-[acyl-carrier protein]. (3R)-3-Hydroxyoctanoyl-[acyl-carrier protein] + NADP+ <=> 3-Oxooctanoyl-[acp] + NADPH + H+ (R04536, EC 1.1.1.100). Catalysed by 3-oxoacyl-[acyl-carrier protein] reductase: fabG_1, fabG_2.
11. (3R)-3-Hydroxyoctanoyl-[acyl-carrier protein] <=> trans-Oct-2-enoyl-[acp]. (3R)-3-Hydroxyoctanoyl-[acyl-carrier protein] <=> trans-Oct-2-enoyl-[acp] + H2O (R04537, EC 4.2.1.59). Catalysed by 3-hydroxyacyl-[acyl-carrier-protein] dehydratase: fabZ.
12. trans-Oct-2-enoyl-[acp] <=> Octanoyl-[acp]. Octanoyl-[acp] + NAD+ <=> trans-Oct-2-enoyl-[acp] + NADH + H+ (R04958, EC 1.3.1.9). Catalysed by enoyl-[acyl-carrier protein] reductase I: fabI. Alternatively: Octanoyl-[acp] + NADP+ <=> trans-Oct-2-enoyl-[acp] + NADPH + H+ (R04959, EC 1.3.1.10). Catalysed by enoyl-[acyl-carrier protein] reductase I: fabI.
13. Octanoyl-[acp] + Malonyl-[acyl-carrier protein] => 3-Oxodecanoyl-[acp]. Octanoyl-[acp] + Malonyl-[acyl-carrier protein] <=> 3-Oxodecanoyl-[acp] + CO2 + Acyl-carrier protein (R04960, EC 2.3.1.179). Catalysed by 3-oxoacyl-[acyl-carrier-protein] synthase II: fabF.
14. 3-Oxodecanoyl-[acp] <=> (3R)-3-Hydroxydecanoyl-[acyl-carrier protein]. (3R)-3-Hydroxydecanoyl-[acyl-carrier protein] + NADP+ <=> 3-Oxodecanoyl-[acp] + NADPH (R04534, EC 1.1.1.100). Catalysed by 3-oxoacyl-[acyl-carrier protein] reductase: fabG_1, fabG_2.
15. (3R)-3-Hydroxydecanoyl-[acyl-carrier protein] <=> trans-Dec-2-enoyl-[acp]. (3R)-3-Hydroxydecanoyl-[acyl-carrier protein] <=> trans-Dec-2-enoyl-[acp] + H2O (R04535, EC 4.2.1.59). Catalysed by 3-hydroxyacyl-[acyl-carrier-protein] dehydratase: fabZ.
16. trans-Dec-2-enoyl-[acp] <=> Decanoyl-[acp]. Decanoyl-[acp] + NAD+ <=> trans-Dec-2-enoyl-[acp] + NADH + H+ (R04961, EC 1.3.1.9). Catalysed by enoyl-[acyl-carrier protein] reductase I: fabI. Alternatively: Decanoyl-[acp] + NADP+ <=> trans-Dec-2-enoyl-[acp] + NADPH + H+ (R04962, EC 1.3.1.10). Catalysed by enoyl-[acyl-carrier protein] reductase I: fabI.
17. Decanoyl-[acp] + Malonyl-[acyl-carrier protein] => 3-Oxododecanoyl-[acp]. Decanoyl-[acp] + Malonyl-[acyl-carrier protein] <=> 3-Oxododecanoyl-[acp] + CO2 + Acyl-carrier protein (R04963, EC 2.3.1.179). Catalysed by 3-oxoacyl-[acyl-carrier-protein] synthase II: fabF.
18. 3-Oxododecanoyl-[acp] <=> (3R)-3-Hydroxydodecanoyl-[acyl-carrier protein]. (3R)-3-Hydroxydodecanoyl-[acyl-carrier protein] + NADP+ <=> 3-Oxododecanoyl-[acp] + NADPH + H+ (R04964, EC 1.1.1.100). Catalysed by 3-oxoacyl-[acyl-carrier protein] reductase: fabG_1, fabG_2.
19. (3R)-3-Hydroxydodecanoyl-[acyl-carrier protein] <=> trans-Dodec-2-enoyl-[acp]. (3R)-3-Hydroxydodecanoyl-[acyl-carrier protein] <=> trans-Dodec-2-enoyl-[acp] + H2O (R04965, EC 4.2.1.59). Catalysed by 3-hydroxyacyl-[acyl-carrier-protein] dehydratase: fabZ.
20. trans-Dodec-2-enoyl-[acp] <=> Dodecanoyl-[acyl-carrier protein]. Dodecanoyl-[acyl-carrier protein] + NAD+ <=> trans-Dodec-2-enoyl-[acp] + NADH + H+ (R04724, EC 1.3.1.9). Catalysed by enoyl-[acyl-carrier protein] reductase I: fabI. Alternatively: Dodecanoyl-[acyl-carrier protein] + NADP+ <=> trans-Dodec-2-enoyl-[acp] + NADPH + H+ (R04725, EC 1.3.1.10). Catalysed by enoyl-[acyl-carrier protein] reductase I: fabI.
21. Dodecanoyl-[acyl-carrier protein] + Malonyl-[acyl-carrier protein] => 3-Oxotetradecanoyl-[acp]. Dodecanoyl-[acyl-carrier protein] + Malonyl-[acyl-carrier protein] <=> 3-Oxotetradecanoyl-[acp] + CO2 + Acyl-carrier protein (R04726, EC 2.3.1.179). Catalysed by 3-oxoacyl-[acyl-carrier-protein] synthase II: fabF.
22. 3-Oxotetradecanoyl-[acp] <=> (3R)-3-Hydroxytetradecanoyl-[acyl-carrier protein]. (3R)-3-Hydroxytetradecanoyl-[acyl-carrier protein] + NADP+ <=> 3-Oxotetradecanoyl-[acp] + NADPH + H+ (R04566, EC 1.1.1.100). Catalysed by 3-oxoacyl-[acyl-carrier protein] reductase: fabG_1, fabG_2.
23. (3R)-3-Hydroxytetradecanoyl-[acyl-carrier protein] <=> trans-Tetradec-2-enoyl-[acp]. (3R)-3-Hydroxytetradecanoyl-[acyl-carrier protein] <=> trans-Tetradec-2-enoyl-[acp] + H2O (R04568, EC 4.2.1.59). Catalysed by 3-hydroxyacyl-[acyl-carrier-protein] dehydratase: fabZ.
24. trans-Tetradec-2-enoyl-[acp] <=> Tetradecanoyl-[acp]. Tetradecanoyl-[acp] + NAD+ <=> trans-Tetradec-2-enoyl-[acp] + NADH + H+ (R04966, EC 1.3.1.9). Catalysed by enoyl-[acyl-carrier protein] reductase I: fabI. Alternatively: Tetradecanoyl-[acp] + NADP+ <=> trans-Tetradec-2-enoyl-[acp] + NADPH + H+ (R04967, EC 1.3.1.10). Catalysed by enoyl-[acyl-carrier protein] reductase I: fabI.
25. Tetradecanoyl-[acp] + Malonyl-[acyl-carrier protein] => 3-Oxohexadecanoyl-[acp]. Tetradecanoyl-[acp] + Malonyl-[acyl-carrier protein] <=> 3-Oxohexadecanoyl-[acp] + CO2 + Acyl-carrier protein (R04968, EC 2.3.1.179). Catalysed by 3-oxoacyl-[acyl-carrier-protein] synthase II: fabF.
26. 3-Oxohexadecanoyl-[acp] <=> (3R)-3-Hydroxypalmitoyl-[acyl-carrier protein]. (3R)-3-Hydroxypalmitoyl-[acyl-carrier protein] + NADP+ <=> 3-Oxohexadecanoyl-[acp] + NADPH + H+ (R04543, EC 1.1.1.100). Catalysed by 3-oxoacyl-[acyl-carrier protein] reductase: fabG_1, fabG_2.
27. (3R)-3-Hydroxypalmitoyl-[acyl-carrier protein] <=> trans-Hexadec-2-enoyl-[acp]. (3R)-3-Hydroxypalmitoyl-[acyl-carrier protein] <=> trans-Hexadec-2-enoyl-[acp] + H2O (R04544, EC 4.2.1.59). Catalysed by 3-hydroxyacyl-[acyl-carrier-protein] dehydratase: fabZ.
28. trans-Hexadec-2-enoyl-[acp] <=> Hexadecanoyl-[acp]. Hexadecanoyl-[acp] + NAD+ <=> trans-Hexadec-2-enoyl-[acp] + NADH + H+ (R04969, EC 1.3.1.9). Catalysed by enoyl-[acyl-carrier protein] reductase I: fabI. Alternatively: Hexadecanoyl-[acp] + NADP+ <=> trans-Hexadec-2-enoyl-[acp] + NADPH + H+ (R04970, EC 1.3.1.10). Catalysed by enoyl-[acyl-carrier protein] reductase I: fabI.

Fatty acid biosynthesis, initiation (module M00082, complete in this genome):
1. Acetyl-CoA <=> Malonyl-CoA. ATP + Acetyl-CoA + HCO3- <=> ADP + Orthophosphate + Malonyl-CoA (R00742, EC 6.4.1.2). Catalysed by acetyl-CoA carboxylase, biotin carboxylase subunit: accC_1 (NCTC12225_01405), accC_2 (NCTC12225_01486); acetyl-CoA carboxylase carboxyl transferase subunit alpha: accA (NCTC12225_01313); acetyl-CoA carboxylase carboxyl transferase subunit beta: accD (NCTC12225_01312); acetyl-CoA carboxylase biotin carboxyl carrier protein: accB_1 (NCTC12225_01404), accB_2 (NCTC12225_01485).
2. Malonyl-CoA => Malonyl-[acyl-carrier protein]. Malonyl-CoA + Acyl-carrier protein <=> CoA + Malonyl-[acyl-carrier protein] (R01626, EC 2.3.1.39). Catalysed by [acyl-carrier-protein] S-malonyltransferase: fabD_1 (NCTC12225_01802).
3. From the substrate of step 1: Acetyl-CoA => Acetyl-[acyl-carrier protein]. Reaction R01624. No gene is listed for this step.
4. Acetyl-[acyl-carrier protein] + Malonyl-[acyl-carrier protein] => Acetoacetyl-[acp]. Reaction R04355 (fabF), as in step 1 of module M00083.
Alternative to steps 3-4: Acetyl-CoA + Malonyl-[acyl-carrier protein] => Acetoacetyl-[acp]. Acetyl-CoA + Malonyl-[acyl-carrier protein] <=> Acetoacetyl-[acp] + CoA + CO2 (R10707, EC 2.3.1.180). Catalysed by 3-oxoacyl-[acyl-carrier-protein] synthase III: fabH (NCTC12225_02085).

Further reactions:
Hexadecanoic acid => Palmitoyl-CoA. ATP + Hexadecanoic acid + CoA <=> AMP + Palmitoyl-CoA + Diphosphate (R01280, EC 6.2.1.3). Catalysed by long-chain-fatty-acid---CoA ligase: vraA (NCTC12225_02414), fadD (NCTC12225_00212).
Acyl-[acyl-carrier protein] + Malonyl-[acyl-carrier protein] => 3-Oxoacyl-[acyl-carrier protein]. Acyl-[acyl-carrier protein] + Malonyl-[acyl-carrier protein] <=> 3-Oxoacyl-[acyl-carrier protein] + CO2 + Acyl-carrier protein (R02768, EC 2.3.1.179). Catalysed by 3-oxoacyl-[acyl-carrier-protein] synthase II: fabF.
3-Oxoacyl-[acyl-carrier protein] <=> (3R)-3-Hydroxyacyl-[acyl-carrier protein]. (3R)-3-Hydroxyacyl-[acyl-carrier protein] + NADP+ <=> 3-Oxoacyl-[acyl-carrier protein] + NADPH + H+ (R02767, EC 1.1.1.100). Catalysed by 3-oxoacyl-[acyl-carrier protein] reductase: fabG_1, fabG_2.
(3R)-3-Hydroxyacyl-[acyl-carrier protein] <=> trans-2,3-Dehydroacyl-[acyl-carrier protein]. (3R)-3-Hydroxyacyl-[acyl-carrier protein] <=> trans-2,3-Dehydroacyl-[acyl-carrier protein] + H2O (R10208, EC 4.2.1.59). Catalysed by 3-hydroxyacyl-[acyl-carrier-protein] dehydratase: fabZ.
trans-2,3-Dehydroacyl-[acyl-carrier protein] <=> Acyl-[acyl-carrier protein]. Acyl-[acyl-carrier protein] + NAD+ <=> trans-2,3-Dehydroacyl-[acyl-carrier protein] + NADH + H+ (R01403, EC 1.3.1.9). Catalysed by enoyl-[acyl-carrier protein] reductase I: fabI.
trans-2,3-Dehydroacyl-[acyl-carrier protein] <=> Acyl-[acyl-carrier protein]. Acyl-[acyl-carrier protein] + NADP+ <=> trans-2,3-Dehydroacyl-[acyl-carrier protein] + NADPH + H+ (R01404, EC 1.3.1.10). Catalysed by enoyl-[acyl-carrier protein] reductase I: fabI.
Hexadecanoyl-[acp] + Malonyl-[acyl-carrier protein] => 3-Oxostearoyl-[acp]. Hexadecanoyl-[acp] + Malonyl-[acyl-carrier protein] <=> 3-Oxostearoyl-[acp] + Acyl-carrier protein + CO2 (R07762, EC 2.3.1.179). Catalysed by 3-oxoacyl-[acyl-carrier-protein] synthase II: fabF.
3-Oxostearoyl-[acp] <=> (3R)-3-Hydroxyoctadecanoyl-[acyl-carrier protein]. 3-Oxostearoyl-[acp] + NADPH + H+ <=> (3R)-3-Hydroxyoctadecanoyl-[acyl-carrier protein] + NADP+ (R07763, EC 1.1.1.100). Catalysed by 3-oxoacyl-[acyl-carrier protein] reductase: fabG_1, fabG_2.
(3R)-3-Hydroxyoctadecanoyl-[acyl-carrier protein] <=> (2E)-Octadecenoyl-[acp]. (3R)-3-Hydroxyoctadecanoyl-[acyl-carrier protein] <=> (2E)-Octadecenoyl-[acp] + H2O (R07764, EC 2.3.1.-, 4.2.1.-). Catalysed by 3-hydroxyacyl-[acyl-carrier-protein] dehydratase: fabZ.
(2E)-Octadecenoyl-[acp] <=> Octadecanoyl-[acyl-carrier protein]. (2E)-Octadecenoyl-[acp] + NADH + H+ <=> Octadecanoyl-[acyl-carrier protein] + NAD+ (R07765, EC 1.3.1.9). Catalysed by enoyl-[acyl-carrier protein] reductase I: fabI.
Long-chain fatty acid => Long-chain acyl-CoA. ATP + Long-chain fatty acid + CoA <=> AMP + Diphosphate + Long-chain acyl-CoA (R00390, EC 6.2.1.3). Catalysed by long-chain-fatty-acid---CoA ligase: vraA, fadD.

Other genes on the map:
hmrB (NCTC12225_01800): Acyl carrier protein / HmrB protein involved in methicillin resistance [K02078]

Modules complete in this genome:
beta-Oxidation, acyl-CoA synthesis (M00086)
Fatty acid biosynthesis, initiation (M00082)
Fatty acid biosynthesis, elongation (M00083)
